Glutamicibacter_sp__S15_bc15__testmultiplegenomes_RAST_fbamodel_SEED_model (TheMEMOLab/SalmonMicrobialGenomeAtlas_SMGA): Nitrogen metabolism
Organism: Glutamicibacter sp.
4 reactions and 6 genes.
The model file names no subsystems; reactions are grouped by the subsystem or pathway that their identifiers have in BiGG, VMH, KEGG or MetaCyc, so a group may be only a fragment of its pathway.

1. ammonium-hydroxide:NADP+ oxidoreductase (rxn00568_c0), EC 1.6.6.-, 1.7.1.15, 1.7.1.4
   3 NADH + 5 H+ + Nitrite -> 2 H2O + 3 NAD + NH3  (cytosol_0)
   Genes: (Glutamicibacter_sp._S15_bc15__testmultiplegenomes.RAST.CDS.3846 or Glutamicibacter_sp._S15_bc15__testmultiplegenomes.RAST.CDS.3845) and (Glutamicibacter_sp._S15_bc15__testmultiplegenomes.RAST.CDS.3851 or Glutamicibacter_sp._S15_bc15__testmultiplegenomes.RAST.CDS.3847)

2. carbonate hydro lyase carbon dioxide forming (rxn00102_c0), EC 4.2.1.1
   H+ + H2CO3 <-> H2O + CO2  (cytosol_0)
   Genes: Glutamicibacter_sp._S15_bc15__testmultiplegenomes.RAST.CDS.277 or Glutamicibacter_sp._S15_bc15__testmultiplegenomes.RAST.CDS.1299

3. Nitrite reductase NADPH (rxn00569_c0), EC 1.7.1.4
   3 NADPH + 5 H+ + Nitrite -> 2 H2O + 3 NADP + NH3  (cytosol_0)
   Genes: Glutamicibacter_sp._S15_bc15__testmultiplegenomes.RAST.CDS.3851 or Glutamicibacter_sp._S15_bc15__testmultiplegenomes.RAST.CDS.3847

4. carbamate hydro-lyase (rxn05064_c0), EC 3.5.1.110, 4.2.1.104
   2 H+ + Carbamate -> CO2 + NH3  (cytosol_0)
   Genes: unknown gene

Genes: Glutamicibacter_sp._S15_bc15__testmultiplegenomes.RAST.CDS.3846, Glutamicibacter_sp._S15_bc15__testmultiplegenomes.RAST.CDS.3845, Glutamicibacter_sp._S15_bc15__testmultiplegenomes.RAST.CDS.3851, Glutamicibacter_sp._S15_bc15__testmultiplegenomes.RAST.CDS.3847, Glutamicibacter_sp._S15_bc15__testmultiplegenomes.RAST.CDS.277, Glutamicibacter_sp._S15_bc15__testmultiplegenomes.RAST.CDS.1299